AGORA2 Enterococcus faecalis ERR2230129: Butanoate metabolism
Organism: Enterococcus faecalis ERR2230129
3 reactions and 2 genes.

- (S)-2-Acetolactate + H+ => (R)-Acetoin + CO2 in the cytosol. acetolactate decarboxylase (EC 4.1.1.5), encoded by ERR2230129.contigs.RAST.CDS.1921. MetaNetX MNXR79588.
- (R)-Acetoin + CoA + NAD+ <=> Acetaldehyde + Acetyl-CoA + H+ + NADH in the cytosol. acetoin dehydrogenase complex (EC 2.3.1.190), no gene assigned. MetaNetX MNXR9077.
- ATP + Butyrate <=> ADP + Butanoyl phosphate in the cytosol. Butyrate kinase, reversible (EC 2.7.2.7), encoded by ERR2230129.contigs.RAST.CDS.2095. MetaNetX MNXR6040.

Genes: ERR2230129.contigs.RAST.CDS.1921, ERR2230129.contigs.RAST.CDS.2095